L-tryptophan biosynthesis in Henriciella algicola

Class: Amino-acid biosynthesis. Proteins placed by automatic annotation (unreviewed entries).

Sub-pathway: L-tryptophan from chorismate
Step 1 of 5: anthranilate synthase (EC 4.1.3.27). Genes: trpE (D1222_11195, A0A399RGU4)
  chorismate + L-glutamine = anthranilate + pyruvate + L-glutamate + H(+) [RHEA:21732]
Step 2 of 5: anthranilate phosphoribosyltransferase (EC 2.4.2.18). Genes: trpD (D1222_11180, A0A399RBL2)
  N-(5-phospho-beta-D-ribosyl)anthranilate + diphosphate = 5-phospho-alpha-D-ribose 1-diphosphate + anthranilate [RHEA:11768]
Step 3 of 5: phosphoribosylanthranilate isomerase (EC 5.3.1.24). Genes: trpF (D1222_06695, A0A399RNN3)
  N-(5-phospho-beta-D-ribosyl)anthranilate = 1-(2-carboxyphenylamino)-1-deoxy-D-ribulose 5-phosphate [RHEA:21540]
Step 4 of 5: indole-3-glycerol-phosphate synthase (EC 4.1.1.48). Genes: trpC (D1222_11175, A0A399RGF3)
  1-(2-carboxyphenylamino)-1-deoxy-D-ribulose 5-phosphate + H(+) = (1S,2R)-1-C-(indol-3-yl)glycerol 3-phosphate + CO2 + H2O [RHEA:23476]
Step 5 of 5: tryptophan synthase (EC 4.2.1.20). Genes: trpA (D1222_06710, A0A399RPL2), trpB (D1222_06700, A0A399RQK7)
  (1S,2R)-1-C-(indol-3-yl)glycerol 3-phosphate + L-serine = D-glyceraldehyde 3-phosphate + L-tryptophan + H2O [RHEA:10532]
